Organism: Granulicella tundricola MP5ACTX9. Proteins placed by automatic annotation (unreviewed entries).

Sub-pathway: protoheme from protoporphyrin-IX
Step 1 of 1: protoporphyrin ferrochelatase (EC 4.98.1.1); coproporphyrin ferrochelatase (EC 4.99.1.9). Genes: hemH (AciX9_3447, E8X3F1)
  heme b + 2 H(+) = protoporphyrin IX + Fe(2+) [RHEA:22584]
  Fe-coproporphyrin III + 2 H(+) = coproporphyrin III + Fe(2+) [RHEA:49572]

Not placed at a step:
Member: coproporphyrinogen III oxidase (coproporphyrin-forming) (EC 1.3.3.15). Genes: AciX9_3448 (E8X3F2)
  coproporphyrinogen III + 3 O2 = coproporphyrin III + 3 H2O2 [RHEA:43436]

Pathway: protoheme biosynthesis (porphyrin-containing compound metabolism) in Granulicella tundricola MP5ACTX9.
